Organism: Oceanispirochaeta crateris. Proteins placed by automatic annotation (unreviewed entries).

Sub-pathway: IMP from 5-formamido-1-(5-phospho-D-ribosyl)imidazole-4-carboxamide
Step 1 of 1: IMP cyclohydrolase (EC 3.5.4.10); phosphoribosylaminoimidazolecarboxamide formyltransferase (EC 2.1.2.3). Genes: purH (EXM22_05070, A0A5C1QK61)
  IMP + H2O = 5-formamido-1-(5-phospho-D-ribosyl)imidazole-4-carboxamide [RHEA:18445]
  (6R)-10-formyltetrahydrofolate + 5-amino-1-(5-phospho-beta-D-ribosyl)imidazole-4-carboxamide = 5-formamido-1-(5-phospho-D-ribosyl)imidazole-4-carboxamide + (6S)-5,6,7,8-tetrahydrofolate [RHEA:22192]

Sub-pathway: N(1)-(5-phospho-D-ribosyl)glycinamide from 5-phospho-alpha-D-ribose 1-diphosphate
Step 1 of 2: amidophosphoribosyltransferase (EC 2.4.2.14). Genes: purF (EXM22_05055, A0A5C1QIT9)
  5-phospho-beta-D-ribosylamine + L-glutamate + diphosphate = 5-phospho-alpha-D-ribose 1-diphosphate + L-glutamine + H2O [RHEA:14905]
Step 2 of 2: phosphoribosylamine--glycine ligase (EC 6.3.4.13). Genes: purD (EXM22_05075, A0A5C1QII2)
  5-phospho-beta-D-ribosylamine + glycine + ATP = N(1)-(5-phospho-beta-D-ribosyl)glycinamide + ADP + phosphate + H(+) [RHEA:17453]

Sub-pathway: N(2)-formyl-N(1)-(5-phospho-D-ribosyl)glycinamide from N(1)-(5-phospho-D-ribosyl)glycinamide (10-formyl THF route)
Step 1 of 1: phosphoribosylglycinamide formyltransferase 1 (EC 2.1.2.2). Genes: purN (EXM22_05065, A0A5C1QJP9)
  N(1)-(5-phospho-beta-D-ribosyl)glycinamide + (6R)-10-formyltetrahydrofolate = N(2)-formyl-N(1)-(5-phospho-beta-D-ribosyl)glycinamide + (6S)-5,6,7,8-tetrahydrofolate + H(+) [RHEA:15053]

Sub-pathway: 5-amino-1-(5-phospho-D-ribosyl)imidazole from N(2)-formyl-N(1)-(5-phospho-D-ribosyl)glycinamide
Step 2 of 2: phosphoribosylformylglycinamidine cyclo-ligase (EC 6.3.3.1). Genes: purM (EXM22_05060, A0A5C1QJB3)
  2-formamido-N(1)-(5-O-phospho-beta-D-ribosyl)acetamidine + ATP = 5-amino-1-(5-phospho-beta-D-ribosyl)imidazole + ADP + phosphate + H(+) [RHEA:23032]

Sub-pathway: 5-amino-1-(5-phospho-D-ribosyl)imidazole-4-carboxylate from 5-amino-1-(5-phospho-D-ribosyl)imidazole (N5-CAIR route)
Step 2 of 2: 5-(carboxyamino)imidazole ribonucleotide mutase (EC 5.4.99.18). Genes: purE (EXM22_05045, A0A5C1QLH8)
  5-carboxyamino-1-(5-phospho-D-ribosyl)imidazole + H(+) = 5-amino-1-(5-phospho-D-ribosyl)imidazole-4-carboxylate [RHEA:13193]

Sub-pathway: 5-amino-1-(5-phospho-D-ribosyl)imidazole-4-carboxamide from 5-amino-1-(5-phospho-D-ribosyl)imidazole-4-carboxylate
Step 1 of 2: phosphoribosylaminoimidazolesuccinocarboxamide synthase (EC 6.3.2.6). Genes: purC (EXM22_05050, A0A5C1QP31)
  5-amino-1-(5-phospho-D-ribosyl)imidazole-4-carboxylate + L-aspartate + ATP = (2S)-2-[5-amino-1-(5-phospho-beta-D-ribosyl)imidazole-4-carboxamido]succinate + ADP + phosphate + 2 H(+) [RHEA:22628]

Sub-pathway: formate from 10-formyl-5,6,7,8-tetrahydrofolate
Step 1 of 1: formyltetrahydrofolate deformylase (EC 3.5.1.10). Genes: purU (EXM22_10500, A0A5C1QL92)
  (6R)-10-formyltetrahydrofolate + H2O = (6S)-5,6,7,8-tetrahydrofolate + formate + H(+) [RHEA:19833]

Pathway: IMP biosynthesis via de novo pathway (purine metabolism) in Oceanispirochaeta crateris.
